Organism: Permianibacter aggregans. Proteins placed by automatic annotation (unreviewed entries).

Member: pyruvate, water dikinase (EC 2.7.9.2). Genes: EV696_101345 (A0A4R6UVV7)
  pyruvate + ATP + H2O = phosphoenolpyruvate + AMP + phosphate + 2 H(+) [RHEA:11364]
Member: glucose-6-phosphate isomerase (EC 5.3.1.9). Genes: pgi (EV696_11929, A0A4R6UFK7)
  alpha-D-glucose 6-phosphate = beta-D-fructose 6-phosphate [RHEA:11816]
Member: triose-phosphate isomerase (EC 5.3.1.1). Genes: tpiA (EV696_12721, A0A4R6UCW1)
  D-glyceraldehyde 3-phosphate = dihydroxyacetone phosphate [RHEA:18585]
Member: phosphoenolpyruvate carboxykinase (ATP) (EC 4.1.1.49). Genes: pckA (EV696_10260, A0A4R6UWK7)
  oxaloacetate + ATP = phosphoenolpyruvate + ADP + CO2 [RHEA:18617]
Member: pyruvate carboxylase (EC 6.4.1.1). Genes: EV696_1188 (A0A4R6UH51)
  hydrogencarbonate + pyruvate + ATP = oxaloacetate + ADP + phosphate + H(+) [RHEA:20844]

Pathway: gluconeogenesis (carbohydrate biosynthesis) in Permianibacter aggregans.
